A KEGG organism pathway
Organism: Pectobacterium versatile (Prokaryotes > Bacteria > Enterobacteria > Pectobacterium)
Derived from the reference map by orthology, which does not show that the pathway is active here.

[Reactions]
CDP-choline + (FucNAc4N)1 (GalNAc)2 (Glc)1 (Rib-ol)1 (P)1 (PP-Und)1 => (Cho)1 (FucNAc4N)1 (GalNAc)2 (Glc)1 (Rib-ol)1 (P)2 (PP-Und)1. CDP-choline + G13199 <=> CMP + G13200 (R12821, EC 2.7.8.-). Catalysed by lipopolysaccharide cholinephosphotransferase: OA04_16780.
di-trans,poly-cis-Undecaprenyl diphosphate => di-trans,poly-cis-Undecaprenyl phosphate. di-trans,poly-cis-Undecaprenyl diphosphate + H2O <=> di-trans,poly-cis-Undecaprenyl phosphate + Orthophosphate (R05627, EC 3.6.1.27). Catalysed by undecaprenyl-diphosphatase: bacA (OA04_36780).
D-Alanine + (DAG)1 (Glc)2 (GlcNAc)1 (Gro)2 (*)1 (P)2 => (Ala)1 (DAG)1 (Glc)2 (GlcNAc)1 (Gro)2 (*)1 (P)2. ATP + D-Alanine + G13185 <=> AMP + Diphosphate + G13186 (R12812, EC 6.1.1.13). Catalysed by D-alanine--poly(phosphoribitol) ligase subunit 1: dltA (OA04_31240); membrane protein involved in D-alanine export: dltB (OA04_31250); D-alanine transfer protein: dltD (OA04_31270); D-alanine--poly(phosphoribitol) ligase subunit 2: dltC (OA04_31230).
D-Alanine + (DAG)1 (Gal)2 (Glc)1 (Gro)2 (*)1 (P)2 => (Ala)1 (DAG)1 (Gal)2 (Glc)1 (Gro)2 (*)1 (P)2. ATP + D-Alanine + G13192 <=> AMP + Diphosphate + G13193 (R12904, EC 6.1.1.13). Catalysed by D-alanine--poly(phosphoribitol) ligase subunit 1: dltA; membrane protein involved in D-alanine export: dltB; D-alanine transfer protein: dltD; D-alanine--poly(phosphoribitol) ligase subunit 2: dltC.
UDP-N-acetyl-D-glucosamine + di-trans,poly-cis-Undecaprenyl phosphate => N-Acetyl-alpha-D-glucosaminyl-diphospho-ditrans,octacis-undecaprenol. UDP-N-acetyl-D-glucosamine + di-trans,poly-cis-Undecaprenyl phosphate <=> N-Acetyl-alpha-D-glucosaminyl-diphospho-ditrans,octacis-undecaprenol + UMP (R12859, EC 2.7.8.33). Catalysed by UDP-GlcNAc:undecaprenyl-phosphate/decaprenyl-phosphate GlcNAc-1-phosphate transferase: wecA2 (OA04_15010), wecA (OA04_42790).
D-Alanine + alpha-Glycosylated WTA => (Ala)1 (Glc)1 (GlcNAc)1 (Gro)2 (ManNAc)1 (*)1 (P)2 (PP-Und)1. ATP + D-Alanine + alpha-Glycosylated WTA <=> AMP + Diphosphate + G13180 (R12863, EC 6.1.1.13). Catalysed by D-alanine--poly(phosphoribitol) ligase subunit 1: dltA; membrane protein involved in D-alanine export: dltB; D-alanine transfer protein: dltD; D-alanine--poly(phosphoribitol) ligase subunit 2: dltC.
D-Alanine + beta-Glycosylated WTA => (Ala)1 (Glc)1 (GlcNAc)1 (Gro)1 (ManNAc)1 (Rib-ol)2 (*)1 (P)3 (PP-Und)1. ATP + D-Alanine + beta-Glycosylated WTA <=> AMP + Diphosphate + G13171 (R12867, EC 6.1.1.13). Catalysed by D-alanine--poly(phosphoribitol) ligase subunit 1: dltA; membrane protein involved in D-alanine export: dltB; D-alanine transfer protein: dltD; D-alanine--poly(phosphoribitol) ligase subunit 2: dltC.
D-Alanine + alpha-O-GlcNAcylated WTA => (Ala)1 (GlcNAc)2 (Gro)2 (ManNAc)1 (Rib-ol)1 (*)1 (P)3 (PP-Und)1. ATP + D-Alanine + alpha-O-GlcNAcylated WTA <=> AMP + Diphosphate + G13175 (R12871, EC 6.1.1.13). Catalysed by D-alanine--poly(phosphoribitol) ligase subunit 1: dltA; membrane protein involved in D-alanine export: dltB; D-alanine transfer protein: dltD; D-alanine--poly(phosphoribitol) ligase subunit 2: dltC.
D-Alanine + beta-O-GlcNAcylated WTA => (Ala)1 (GlcNAc)2 (Gro)2 (ManNAc)1 (Rib-ol)1 (*)1 (P)3 (PP-Und)1. ATP + D-Alanine + beta-O-GlcNAcylated WTA <=> AMP + Diphosphate + G13177 (R12873, EC 6.1.1.13). Catalysed by D-alanine--poly(phosphoribitol) ligase subunit 1: dltA; membrane protein involved in D-alanine export: dltB; D-alanine transfer protein: dltD; D-alanine--poly(phosphoribitol) ligase subunit 2: dltC.
D-Alanine + (GlcNAc)2 (Gro)2 (ManNAc)1 (Rib-ol)1 (*)1 (P)3 (PP-Und)1 => (Ala)1 (GlcNAc)2 (Gro)2 (ManNAc)1 (Rib-ol)1 (*)1 (P)3 (PP-Und)1. ATP + D-Alanine + G13178 <=> AMP + Diphosphate + G13179 (R12875, EC 6.1.1.13). Catalysed by D-alanine--poly(phosphoribitol) ligase subunit 1: dltA; membrane protein involved in D-alanine export: dltB; D-alanine transfer protein: dltD; D-alanine--poly(phosphoribitol) ligase subunit 2: dltC.

This pathway is Teichoic acid biosynthesis - Pectobacterium versatile.
KEGG pathway pvz00552
Class: Metabolism > Glycan biosynthesis and metabolism
